Biotin metabolism in Campylobacter fetus subsp venerealis NCTC 10354
Subsystem of AGORA2 Campylobacter fetus subsp venerealis NCTC 10354, a genome-scale metabolic model of Campylobacter fetus subsp venerealis NCTC 10354, version 2.01. It holds 17 reactions and 10 genes.

1. 8-amino-7-oxononanoate synthase, EC 2.3.1.47
   L-alanine + H+ + Pimeloyl-CoA <=> 8-Amino-7-oxononanoate + CO2 + CoA  (cytosol)

2. adenosylmethionine-8-amino-7-oxononanoate transaminase, EC 2.6.1.62
   8-Amino-7-oxononanoate + S-Adenosyl-L-methionine <=> S-Adenosyl-4-methylthio-2-oxobutanoate + 7,8-Diaminononanoate  (cytosol)
   Genes: 983328.4.632.peg or 983328.4.633.peg or 983328.4.634.peg

3. dethiobiotin synthase, EC 6.3.3.3
   ATP + CO2 + 7,8-Diaminononanoate => ADP + Dethiobiotin + 3 H+ + phosphate  (cytosol)
   Genes: 983328.4.149.peg

4. Biotin synthase, EC 2.8.1.6
   S-Adenosyl-L-methionine + Dethiobiotin + Sulfur => Biotin + 5-Deoxyadenosine + H+ + L-methionine  (cytosol)
   Genes: 983328.4.245.peg

5. Biotin sulfoxide reductase, EC 1.-.-.-
   d-biotin d-sulfoxide + H+ + NADH => Biotin + H2O + NAD+  (cytosol)
   Genes: CFV354_RS02440 or GZ985_RS02150 [WP_002848645.1]

6. Biotin sulfoxide reductase, EC 1.-.-.-
   d-biotin d-sulfoxide + H+ + NADPH => Biotin + H2O + NADP+  (cytosol)
   Genes: GZ985_RS02150 [WP_002848645.1] or CFV354_RS02440

7. biotin-carboxyl-carrier-protein:carbon-dioxide ligase (ADP-forming)
   Holocarboxylase (biotin covalent bound to Lys residue of apoC) + ATP + Bicarbonate => ADP + Carboxybiotin-carboxyl-carrier protein + H+ + phosphate  (cytosol)
   Genes: CFV354_RS08405 and unknown gene and CFV354_RS08400 and unknown gene

8. Malonyl-CoA methyltransferase BioC, EC 2.1.1.197
   S-Adenosyl-L-methionine + Malonyl-CoA => S-Adenosyl-L-homocysteine + Malonyl-CoA methyl ester  (cytosol)

9. Malonyl-CoA condensation catalyzed by FabH
   H+ + Malonyl-[acyl-carrier protein] + Malonyl-CoA methyl ester => 3-ketoglutaryl-ACP methyl ester + CO2 + CoA  (cytosol)

10. 3-ketoacyl-ACP-reductase (FabG)
   3-ketoglutaryl-ACP methyl ester + H+ + NADPH => 3-hydroxyglutaryl-ACP methyl ester + NADP+  (cytosol)

11. 3-hydroxyacyl-ACP-dehydratase (FabZ)
   3-hydroxyglutaryl-ACP methyl ester => Enoylglutaryl-ACP methyl ester + H2O  (cytosol)

12. Enoyl-ACP-reductase (FabI)
   Enoylglutaryl-ACP methyl ester + H+ + NADPH => Glutaryl-ACP methyl ester + NADP+  (cytosol)

13. Glutaryl-ACP condensation catalyzed by FabB or FabF
   Glutaryl-ACP methyl ester + H+ + Malonyl-[acyl-carrier protein] => 3-ketopimeloyl-ACP methyl ester + acyl carrier protein + CO2  (cytosol)

14. 3-ketoacyl-ACP-reductase (FabG)
   3-ketopimeloyl-ACP methyl ester + H+ + NADPH => 3-hydroxypimeloyl-ACP methyl ester + NADP+  (cytosol)

15. 3-hydroxyacyl-ACP-dehydratase (FabZ)
   3-hydroxypimeloyl-ACP methyl ester => Enoylpimeloyl-ACP methyl ester + H2O  (cytosol)

16. Enoyl-ACP-reductase (FabI)
   Enoylpimeloyl-ACP methyl ester + H+ + NADPH => NADP+ + Pimeloyl-ACP methyl ester  (cytosol)

17. Cleavage of ester from pimeloyl-ACP methyl ester (BioH), EC 3.1.1.85
   H2O + Pimeloyl-ACP methyl ester => H+ + methanol + Pimeloyl-ACP  (cytosol)
   Genes: 983328.4.151_7.peg

Genes: 983328.4.632.peg, 983328.4.633.peg, 983328.4.634.peg, CFV354_RS02440, GZ985_RS02150, CFV354_RS08405, CFV354_RS08400, 983328.4.245.peg, 983328.4.149.peg, 983328.4.151_7.peg